# Ribosome - Photorhabdus thracensis
KEGG pathway ptt03010
Organism: Photorhabdus thracensis (Prokaryotes > Bacteria > Enterobacteria > Photorhabdus)
Derived from the reference map by orthology, which does not show that the pathway is active here.
Class: Genetic Information Processing > Translation

Genes
* VY86_01475: 16S ribosomal RNA [K01977]
* VY86_04230: 16S ribosomal RNA [K01977]
* VY86_05655: 16S ribosomal RNA [K01977]
* VY86_06760: 16S ribosomal RNA [K01977]
* VY86_07030: 16S ribosomal RNA [K01977]
* VY86_08200: 16S ribosomal RNA [K01977]
* VY86_11005: 16S ribosomal RNA [K01977]
* VY86_01465: 23S ribosomal RNA [K01980]
* VY86_04220: 23S ribosomal RNA [K01980]
* VY86_05640: 23S ribosomal RNA [K01980]
* VY86_06750: 23S ribosomal RNA [K01980]
* VY86_07020: 23S ribosomal RNA [K01980]
* VY86_08210: 23S ribosomal RNA [K01980]
* VY86_11020: 23S ribosomal RNA [K01980]
* VY86_01460: 5S ribosomal RNA [K01985]
* VY86_04215: 5S ribosomal RNA [K01985]
* VY86_05635: 5S ribosomal RNA [K01985]
* VY86_06745: 5S ribosomal RNA [K01985]
* VY86_07005: 5S ribosomal RNA [K01985]
* VY86_07015: 5S ribosomal RNA [K01985]
* VY86_08215: 5S ribosomal RNA [K01985]
* VY86_11025: 5S ribosomal RNA [K01985]
* rpsA (VY86_15790): 30S ribosomal protein S1 [K02945]
* VY86_04430: 30S ribosomal protein S2 [K02967]
* VY86_06920: 30S ribosomal protein S3 [K02982]
* VY86_06835: 30S ribosomal protein S4 [K02986]
* VY86_06865: 30S ribosomal protein S5 [K02988]
* rpsF (VY86_06235): 30S ribosomal protein S6 [K02990]
* VY86_05960: 30S ribosomal protein S7 [K02992]
* VY86_06880: 30S ribosomal protein S8 [K02994]
* VY86_13340: 30S ribosomal protein S9 [K02996]
* rpsJ (VY86_06955): 30S ribosomal protein S10 [K02946]
* VY86_06840: 30S ribosomal protein S11 [K02948]
* VY86_05965: 30S ribosomal protein S12 [K02950]
* VY86_06845: 30S ribosomal protein S13 [K02952]
* rpsN (VY86_06885): 30S ribosomal protein S14 [K02954]
* VY86_10370: 30S ribosomal protein S15 [K02956]
* rpsP (VY86_01555): 30S ribosomal protein S16 [K02959]
* VY86_06905: 30S ribosomal protein S17 [K02961]
* rpsR (VY86_06225): 30S ribosomal protein S18 [K02963]
* VY86_06930: 30S ribosomal protein S19 [K02965]
* rpsT (VY86_04935): 30S ribosomal protein S20 [K02968]
* rpsU (VY86_13520): 30S ribosomal protein S21 [K02970]
* VY86_05930: 50S ribosomal protein L1 [K02863]
* VY86_06935: 50S ribosomal protein L2 [K02886]
* VY86_06950: 50S ribosomal protein L3 [K02906]
* rplD (VY86_06945): 50S ribosomal protein L4 [K02926]
* VY86_06890: 50S ribosomal protein L5 [K02931]
* VY86_06875: 50S ribosomal protein L6 [K02933]
* rplI (VY86_06220): 50S ribosomal protein L9 [K02939]
* rplJ (VY86_05925): 50S ribosomal protein L10 [K02864]
* VY86_05935: 50S ribosomal protein L11 [K02867]
* rplL (VY86_05920): 50S ribosomal protein L7/L12 [K02935]
* VY86_13335: 50S ribosomal protein L13 [K02871]
* VY86_06900: 50S ribosomal protein L14 [K02874]
* VY86_06855: 50S ribosomal protein L15 [K02876]
* VY86_06915: 50S ribosomal protein L16 [K02878]
* rplQ (VY86_06825): 50S ribosomal protein L17 [K02879]
* VY86_06870: 50S ribosomal protein L18 [K02881]
* VY86_01540: 50S ribosomal protein L19 [K02884]
* rplT (VY86_18170): 50S ribosomal protein L20 [K02887]
* rplU (VY86_10280): 50S ribosomal protein L21 [K02888]
* VY86_06925: 50S ribosomal protein L22 [K02890]
* rplW (VY86_06940): 50S ribosomal protein L23 [K02892]
* rplX (VY86_06895): 50S ribosomal protein L24 [K02895]
* VY86_16930: 50S ribosomal protein L25 [K02897]
* rpmA (VY86_10285): 50S ribosomal protein L27 [K02899]
* rpmB (VY86_07845): 50S ribosomal protein L28 [K02902]
* VY86_06910: 50S ribosomal protein L29 [K02904]
* rpmD (VY86_06860): 50S ribosomal protein L30 [K02907]
* rpmE (VY86_07145): 50S ribosomal protein L31 [K02909]
* VY86_08065: 50S ribosomal protein L31 [K02909]
* rpmF (VY86_17125): 50S ribosomal protein L32 [K02911]
* rpmG (VY86_07840): 50S ribosomal protein L33 [K02913]
* rpmH (VY86_07990): 50S ribosomal protein L34 [K02914]
* VY86_18165: 50S ribosomal protein L35 [K02916]
* rpmJ (VY86_08060): 50S ribosomal protein L36 [K02919]
